CRISPR-Cas system in Stella humosa ATCC 43930

Genome GCF_006738645.1 (Alphaproteobacteria); 1 of 46 orthologous groups present.

- Csa3, CRISPR-associated protein Csa3, CARF domain (COG3415): STVA_RS02160 (WP_123687763.1, 313 aa), STVA_RS20110 (WP_179955411.1, 315 aa)
Not found in this genome: Cas3 (COG1203), Csm5 (COG1332), Cmr4 (COG1336), Csm3 (COG1337), Cas2 (COG1343), Cas10 (COG1353), Cmr1 (COG1367), Csm2 (COG1421), Cas4 (COG1468), Csx1 (COG1517), Cas1 (COG1518), Csm4 (COG1567), Cas6 (COG1583), Cmr6 (COG1604), Cas5 (COG1688), Cmr3 (COG1769), Cas7 (COG1857), Cas3 (COG2254), Cmr5 (COG3337), Cas9 (COG3513), Cas7 (COG3649), Csm6 (COG4006), Cas4 (COG4343), Cas6a (COG5551), Cas10d (COG5930), Cas12a (COG5931), Cas3f (COG5932), Cas5f (COG5933), Cas6e (COG5934), Cas6f (COG5935), Cas7f (COG5936), Cas8a4 (COG5937), Cas8b1 (COG5938), Cas8b2 (COG5939), Cas8b3 (COG5940), Cas8c (COG5941), Cas8e (COG5942), Cas8f (COG5943), Cas8g1 (COG5944), Csb1gr7 (COG5945), Csb5gr5 (COG5946), Csc1gr5 (COG5947), Csc2gr7 (COG5948), Cse2gr11 (COG5949), Csx10gr5 (COG5950)
